Cell cycle organisation > mitosis and meiosis > chromatin condensation > condensin I complex > component CAP-G
Quercus lobata, MapMan bin assignment (PLAZA 5.0)

Identifier: 13.3.1.2.2
Parent bin: Cell cycle organisation > mitosis and meiosis > chromatin condensation > condensin I complex

Genes assigned to this bin (1):
- QL02p059099
